Organism: Brassica rapa
Source: MapMan bin assignment (PLAZA 5.0)

Genes assigned to this bin (2):
- BraA02t06225Z
- BraA08t33406Z

MapMan bin: Photosynthesis > photophosphorylation > photosystem II > assembly > assembly factor (PAM68)
Identifier: 1.1.1.3.14
Parent bin: Photosynthesis > photophosphorylation > photosystem II > assembly
